Nitrate reduction (assimilation) in Laccaria bicolor S238N-H82

Class: Nitrogen metabolism. Proteins placed by automatic annotation (unreviewed entries).

Member: nitrite reductase [NAD(P)H] (EC 1.7.1.4); nitrite reductase (NADH) (EC 1.7.1.15). Genes: LACBIDRAFT_291348 (B0DST5)
  NH4(+) + 3 NAD(+) + 2 H2O = nitrite + 3 NADH + 5 H(+) [RHEA:24628]
  NH4(+) + 3 NADP(+) + 2 H2O = nitrite + 3 NADPH + 5 H(+) [RHEA:24632]
